Organism: Tarenaya hassleriana
Source: MapMan bin assignment (PLAZA 5.0)

Genes assigned to this bin (3):
- THA.LOC104815318
- THA.LOC109116496
- THA.LOC109117265

MapMan bin: Cellular respiration > oxidative phosphorylation > NADH dehydrogenase complex > non-core modules > beta subcomplex > component NDUFB4
Identifier: 2.4.1.4.2.4
Parent bin: Cellular respiration > oxidative phosphorylation > NADH dehydrogenase complex > non-core modules > beta subcomplex
